Organism: Treponema saccharophilum DSM 2985. Proteins placed by automatic annotation (unreviewed entries).

Member: dTDP-4-dehydrorhamnose 3,5-epimerase (EC 5.1.3.13). Genes: TresaDRAFT_2198 (H7EI24)
  dTDP-4-dehydro-6-deoxy-alpha-D-glucose = dTDP-4-dehydro-beta-L-rhamnose [RHEA:16969]
Member: dTDP-4-dehydrorhamnose reductase (EC 1.1.1.133). Genes: TresaDRAFT_2200 (H7EI26)
  dTDP-beta-L-rhamnose + NADP(+) = dTDP-4-dehydro-beta-L-rhamnose + NADPH + H(+) [RHEA:21796]

Pathway: dTDP-L-rhamnose biosynthesis (carbohydrate biosynthesis) in Treponema saccharophilum DSM 2985.
